Cell Envelope Biosynthesis in Bacillus anthracis str Sterne
Subsystem of EMBL GEMs Bacillus anthracis str Sterne, a genome-scale metabolic model of Bacillus anthracis str Sterne. It holds 112 reactions and 38 genes.
The model file names no subsystems; reactions are grouped by the subsystem or pathway that their identifiers have in BiGG, VMH, KEGG or MetaCyc, so a group may be only a fragment of its pathway.

reaction | equation | compartment | EC | gene rule | PMID
3OAR40: 3-oxoacyl-[acyl-carrier-protein] reductase (n-C4:0) | Acetoacetyl-ACP + H+ + NADPH ⇌ (3R)-3-Hydroxyacyl-[acyl-carrier protein] + NADP+ | cytosol | 1.1.1.100 | YP_027499.1 or YP_029445.1 or YP_029606.1 | -
3HAD40: 3-hydroxyacyl-[acyl-carrier-protein] dehydratase (n-C4:0) | (3R)-3-Hydroxyacyl-[acyl-carrier protein] → But-2-enoyl-[acyl-carrier protein] + H2O | cytosol | 4.2.1.58 | - | -
EAR40x: Enoyl-[acyl-carrier-protein] reductase (NADH) (n-C4:0) | But-2-enoyl-[acyl-carrier protein] + H+ + NADH → Butyryl-ACP (n-C4:0ACP) + NAD+ | cytosol | 2.3.1.- | YP_027552.1 | -
3OAS60: 3-oxoacyl-[acyl-carrier-protein] synthase (n-C6:0) | Butyryl-ACP (n-C4:0ACP) + H+ + Malonyl-[acyl-carrier protein] → 3-Oxohexanoyl-[acyl-carrier protein] + Acyl carrier protein + CO2 | cytosol | 2.3.1.86 | YP_028055.1 | -
3OAR60: 3-oxoacyl-[acyl-carrier-protein] reductase (n-C6:0) | 3-Oxohexanoyl-[acyl-carrier protein] + H+ + NADPH ⇌ (R)-3-Hydroxyhexanoyl-[acyl-carrier protein] + NADP+ | cytosol | 2.3.1.86 | YP_027499.1 or YP_029445.1 or YP_029606.1 | -
3HAD60: 3-hydroxyacyl-[acyl-carrier-protein] dehydratase (n-C6:0) | (R)-3-Hydroxyhexanoyl-[acyl-carrier protein] → H2O + Trans-Hex-2-enoyl-[acyl-carrier protein] | cytosol | 4.2.1.59 | - | -
EAR60x: Enoyl-[acyl-carrier-protein] reductase (NADH) (n-C6:0) | H+ + NADH + Trans-Hex-2-enoyl-[acyl-carrier protein] → Hexanoyl-ACP (n-C6:0ACP) + NAD+ | cytosol | 2.3.1.- | YP_027552.1 | -
3OAS80: 3-oxoacyl-[acyl-carrier-protein] synthase (n-C8:0) | H+ + Hexanoyl-ACP (n-C6:0ACP) + Malonyl-[acyl-carrier protein] → 3-Oxooctanoyl-[acyl-carrier protein] + Acyl carrier protein + CO2 | cytosol | 2.3.1.86 | YP_028055.1 | -
3OAR80: 3-oxoacyl-[acyl-carrier-protein] reductase (n-C8:0) | 3-Oxooctanoyl-[acyl-carrier protein] + H+ + NADPH ⇌ (R)-3-Hydroxyoctanoyl-[acyl-carrier protein] + NADP+ | cytosol | 2.3.1.86 | YP_027499.1 or YP_029445.1 or YP_029606.1 | -
3HAD80: 3-hydroxyacyl-[acyl-carrier-protein] dehydratase (n-C8:0) | (R)-3-Hydroxyoctanoyl-[acyl-carrier protein] → H2O + Trans-Oct-2-enoyl-[acyl-carrier protein] | cytosol | 4.2.1.59 | - | -
EAR80x: Enoyl-[acyl-carrier-protein] reductase (NADH) (n-C8:0) | H+ + NADH + Trans-Oct-2-enoyl-[acyl-carrier protein] → NAD+ + Octanoyl-ACP (n-C8:0ACP) | cytosol | 2.3.1.- | YP_027552.1 | -
3OAS100: 3-oxoacyl-[acyl-carrier-protein] synthase (n-C10:0) | H+ + Malonyl-[acyl-carrier protein] + Octanoyl-ACP (n-C8:0ACP) → 3-Oxodecanoyl-[acyl-carrier protein] + Acyl carrier protein + CO2 | cytosol | 2.3.1.86 | YP_028055.1 | -
3OAR100: 3-oxoacyl-[acyl-carrier-protein] reductase (n-C10:0) | 3-Oxodecanoyl-[acyl-carrier protein] + H+ + NADPH ⇌ (R)-3-Hydroxydecanoyl-[acyl-carrier protein] + NADP+ | cytosol | 2.3.1.86 | YP_027499.1 or YP_029445.1 or YP_029606.1 | -
3HAD100: 3-hydroxyacyl-[acyl-carrier-protein] dehydratase (n-C10:0) | (R)-3-Hydroxydecanoyl-[acyl-carrier protein] → H2O + Trans-Dec-2-enoyl-[acyl-carrier protein] | cytosol | 4.2.1.59 | - | -
EAR100x: Enoyl-[acyl-carrier-protein] reductase (NADH) (n-C10:0) | H+ + NADH + Trans-Dec-2-enoyl-[acyl-carrier protein] → Decanoyl-ACP (n-C10:0ACP) + NAD+ | cytosol | 2.3.1.- | YP_027552.1 | -
3OAS120: 3-oxoacyl-[acyl-carrier-protein] synthase (n-C12:0) | Decanoyl-ACP (n-C10:0ACP) + H+ + Malonyl-[acyl-carrier protein] → 3-Oxododecanoyl-[acyl-carrier protein] + Acyl carrier protein + CO2 | cytosol | 2.3.1.86 | YP_028055.1 | -
3OAR120: 3-oxoacyl-[acyl-carrier-protein] reductase (n-C12:0) | 3-Oxododecanoyl-[acyl-carrier protein] + H+ + NADPH ⇌ (R)-3-Hydroxydodecanoyl-[acyl-carrier protein] + NADP+ | cytosol | 2.3.1.86 | YP_027499.1 or YP_029445.1 or YP_029606.1 | -
3HAD120: 3-hydroxyacyl-[acyl-carrier-protein] dehydratase (n-C12:0) | (R)-3-Hydroxydodecanoyl-[acyl-carrier protein] → H2O + Trans-Dodec-2-enoyl-[acyl-carrier protein] | cytosol | 4.2.1.59 | - | -
EAR120x: Enoyl-[acyl-carrier-protein] reductase (NADH) (n-C12:0) | H+ + NADH + Trans-Dodec-2-enoyl-[acyl-carrier protein] → Dodecanoyl-ACP (n-C12:0ACP) + NAD+ | cytosol | 2.3.1.- | YP_027552.1 | -
3OAS140: 3-oxoacyl-[acyl-carrier-protein] synthase (n-C14:0) | Dodecanoyl-ACP (n-C12:0ACP) + H+ + Malonyl-[acyl-carrier protein] → 3-Oxotetradecanoyl-[acyl-carrier protein] + Acyl carrier protein + CO2 | cytosol | 2.3.1.86 | YP_028055.1 | -
3OAR140: 3-oxoacyl-[acyl-carrier-protein] reductase (n-C14:0) | 3-Oxotetradecanoyl-[acyl-carrier protein] + H+ + NADPH ⇌ (R)-3-Hydroxytetradecanoyl-[acyl-carrier protein] + NADP+ | cytosol | 2.3.1.86 | YP_027499.1 or YP_029445.1 or YP_029606.1 | -
3HAD140: 3-hydroxyacyl-[acyl-carrier-protein] dehydratase (n-C14:0) | (R)-3-Hydroxytetradecanoyl-[acyl-carrier protein] → H2O + Trans-Tetradec-2-enoyl-[acyl-carrier protein] | cytosol | 4.2.1.59 | - | -
EAR140x: Enoyl-[acyl-carrier-protein] reductase (NADH) (n-C14:0) | H+ + NADH + Trans-Tetradec-2-enoyl-[acyl-carrier protein] → Myristoyl-ACP (n-C14:0ACP) + NAD+ | cytosol | 2.3.1.- | YP_027552.1 | -
3OAS160: 3-oxoacyl-[acyl-carrier-protein] synthase (n-C16:0) | H+ + Malonyl-[acyl-carrier protein] + Myristoyl-ACP (n-C14:0ACP) → 3-Oxohexadecanoyl-[acyl-carrier protein] + Acyl carrier protein + CO2 | cytosol | 2.3.1.86 | YP_028055.1 | -
3OAR160: 3-oxoacyl-[acyl-carrier-protein] reductase (n-C16:0) | 3-Oxohexadecanoyl-[acyl-carrier protein] + H+ + NADPH ⇌ R-3-hydroxypalmitoyl-[acyl-carrier protein] + NADP+ | cytosol | 2.3.1.86 | YP_027499.1 or YP_029445.1 or YP_029606.1 | -
3HAD160: 3-hydroxyacyl-[acyl-carrier-protein] dehydratase (n-C16:0) | R-3-hydroxypalmitoyl-[acyl-carrier protein] → H2O + Trans-Hexadec-2-enoyl-[acyl-carrier protein] | cytosol | 4.2.1.59 | - | -
EAR160x: Enoyl-[acyl-carrier-protein] reductase (NADH) (n-C16:0) | H+ + NADH + Trans-Hexadec-2-enoyl-[acyl-carrier protein] → NAD+ + Palmitoyl-ACP (n-C16:0ACP) | cytosol | 1.3.1.9 | YP_027552.1 | -
3OAS180: 3-oxoacyl-[acyl-carrier-protein] synthase (n-C18:0) | H+ + Malonyl-[acyl-carrier protein] + Palmitoyl-ACP (n-C16:0ACP) → 3-Oxooctadecanoyl-[acyl-carrier protein] + Acyl carrier protein + CO2 | cytosol | 2.3.1.41 | YP_028055.1 | -
3OAR180: 3-oxoacyl-[acyl-carrier-protein] reductase (n-C18:0) | 3-Oxooctadecanoyl-[acyl-carrier protein] + H+ + NADPH ⇌ (R)-3-Hydroxyoctadecanoyl-[acyl-carrier protein] + NADP+ | cytosol | 1.1.1.100 | YP_027499.1 or YP_029445.1 or YP_029606.1 | -
3HAD180: 3-hydroxyacyl-[acyl-carrier-protein] dehydratase (n-C18:0) | (R)-3-Hydroxyoctadecanoyl-[acyl-carrier protein] → H2O + Trans-octadec-2-enoyl-[acyl-carrier protein] | cytosol | 4.2.1.61 | - | -
EAR180x: Enoyl-[acyl-carrier-protein] reductase (NADH) (n-C18:0) | H+ + NADH + Trans-octadec-2-enoyl-[acyl-carrier protein] → NAD+ + Octadecanoyl-ACP (n-C18:0ACP) | cytosol | 1.3.1.9 | YP_027552.1 | -
AACPS2: Acyl-[acyl-carrier-protein] synthetase  (n-C14:1) | Acyl carrier protein + ATP + Tetradecenoate (n-C14:1) → AMP + Diphosphate + Cis-tetradec-7-enoyl-[acyl-carrier protein] (n-C14:1) | cytosol | 6.2.1.20 | - | -
3OAS161: 3-oxoacyl-[acyl-carrier-protein] synthase (n-C16:1) | H+ + Malonyl-[acyl-carrier protein] + Cis-tetradec-7-enoyl-[acyl-carrier protein] (n-C14:1) → 3-oxo-cis-palm-9-eoyl-[acyl-carrier protein] + Acyl carrier protein + CO2 | cytosol | 2.3.1.41 | YP_028055.1 | -
3OAR161: 3-oxoacyl-[acyl-carrier-protein] reductase (n-C16:1) | 3-oxo-cis-palm-9-eoyl-[acyl-carrier protein] + H+ + NADPH → (R)-3-hydroxy-cis-palm-9-eoyl-[acyl-carrier protein] + NADP+ | cytosol | 1.1.1.100 | YP_027499.1 or YP_029445.1 or YP_029606.1 | -
3HAD161: 3-hydroxyacyl-[acyl-carrier-protein] dehydratase (n-C16:1) | (R)-3-hydroxy-cis-palm-9-eoyl-[acyl-carrier protein] → H2O + Trans-3-cis-9-palmitoleoyl-[acyl-carrier protein] | cytosol | 4.2.1.61 | - | -
EAR161x: Enoyl-[acyl-carrier-protein] reductase (NADH) (n-C16:1) | H+ + NADH + Trans-3-cis-9-palmitoleoyl-[acyl-carrier protein] → Cis-hexadec-9-enoyl-[acyl-carrier protein] (n-C16:1) + NAD+ | cytosol | 1.3.1.9 | YP_027552.1 | -
3OAS181: 3-oxoacyl-[acyl-carrier-protein] synthase (n-C18:1) | H+ + Cis-hexadec-9-enoyl-[acyl-carrier protein] (n-C16:1) + Malonyl-[acyl-carrier protein] → 3-oxo-cis-vacc-11-enoyl-[acyl-carrier protein] + Acyl carrier protein + CO2 | cytosol | 2.3.1.179 | YP_028055.1 | -
3OAR181: 3-oxoacyl-[acyl-carrier-protein] reductase (n-C18:1) | 3-oxo-cis-vacc-11-enoyl-[acyl-carrier protein] + H+ + NADPH → (R)-3-hydroxy-cis-vacc-11-enoyl-[acyl-carrier protein] + NADP+ | cytosol | 1.1.1.100 | YP_027499.1 or YP_029445.1 or YP_029606.1 | -
3HAD181: 3-hydroxyacyl-[acyl-carrier-protein] dehydratase (n-C18:1) | (R)-3-hydroxy-cis-vacc-11-enoyl-[acyl-carrier protein] → H2O + Trans-3-cis-11-vacceoyl-[acyl-carrier protein] | cytosol | 4.2.1.61 | - | -
EAR181x: Enoyl-[acyl-carrier-protein] reductase (NADH) (n-C18:1) | H+ + NADH + Trans-3-cis-11-vacceoyl-[acyl-carrier protein] → NAD+ + Cis-octadec-11-enoyl-[acyl-carrier protein] (n-C18:1) | cytosol | 1.3.1.9 | YP_027552.1 | -
AACPS4: Acyl-[acyl-carrier-protein] synthetase  (n-C16:1) | Acyl carrier protein + ATP + Hexadecenoate (n-C16:1) → AMP + Cis-hexadec-9-enoyl-[acyl-carrier protein] (n-C16:1) + Diphosphate | cytosol | - | - | -
AACPS7: Acyl-[acyl-carrier-protein] synthetase  (n-C12:0) | Acyl carrier protein + ATP + Dodecanoate (n-C12:0) → AMP + Dodecanoyl-ACP (n-C12:0ACP) + Diphosphate | cytosol | 6.2.1. | - | -
AACPS8: Acyl-[acyl-carrier-protein] synthetase  (n-C10:0) | Acyl carrier protein + ATP + Decanoate (n-C10:0) → AMP + Decanoyl-ACP (n-C10:0ACP) + Diphosphate | cytosol | 6.2.1.20 | - | -
T2DECAI: Trans-2-decenoyl-ACP isomerase | Trans-Dec-2-enoyl-[acyl-carrier protein] ⇌ Cis-dec-3-enoyl-[acyl-carrier protein] (n-C10:1) | cytosol | - | - | -
3OAS121: 3-oxoacyl-[acyl-carrier-protein] synthase (n-C12:1) | Cis-dec-3-enoyl-[acyl-carrier protein] (n-C10:1) + H+ + Malonyl-[acyl-carrier protein] → 3-oxo-cis-dodec-5-enoyl-[acyl-carrier protein] + Acyl carrier protein + CO2 | cytosol | 2.3.1.41 | YP_028055.1 | -
3OAR121: 3-oxoacyl-[acyl-carrier-protein] reductase (n-C12:1) | 3-oxo-cis-dodec-5-enoyl-[acyl-carrier protein] + H+ + NADPH → (R)-3-hydroxy-cis-dodec-5-enoyl-[acyl-carrier protein] + NADP+ | cytosol | 1.1.1.100 | YP_027499.1 or YP_029445.1 or YP_029606.1 | -
3HAD121: 3-hydroxyacyl-[acyl-carrier-protein] dehydratase (n-C12:1) | (R)-3-hydroxy-cis-dodec-5-enoyl-[acyl-carrier protein] → H2O + Trans-3-cis-5-dodecenoyl-[acyl-carrier protein] | cytosol | 4.2.1.61 | - | -
EAR121x: Enoyl-[acyl-carrier-protein] reductase (NADH) (n-C12:1) | H+ + NADH + Trans-3-cis-5-dodecenoyl-[acyl-carrier protein] → Cis-dodec-5-enoyl-[acyl-carrier protein] (n-C12:1) + NAD+ | cytosol | 1.3.1.9 | YP_027552.1 | -
3OAS141: 3-oxoacyl-[acyl-carrier-protein] synthase (n-C14:1) | Cis-dodec-5-enoyl-[acyl-carrier protein] (n-C12:1) + H+ + Malonyl-[acyl-carrier protein] → 3-oxo-cis-myristol-7-eoyl-[acyl-carrier protein] + Acyl carrier protein + CO2 | cytosol | 2.3.1.41 | YP_028055.1 | -
3OAR141: 3-oxoacyl-[acyl-carrier-protein] reductase (n-C14:1) | 3-oxo-cis-myristol-7-eoyl-[acyl-carrier protein] + H+ + NADPH → (R)-3-hydroxy-cis-myristol-7-eoyl-[acyl-carrier protein] + NADP+ | cytosol | 1.1.1.100 | YP_027499.1 or YP_029445.1 or YP_029606.1 | -
3HAD141: 3-hydroxyacyl-[acyl-carrier-protein] dehydratase (n-C14:1) | (R)-3-hydroxy-cis-myristol-7-eoyl-[acyl-carrier protein] → H2O + Trans-3-cis-7-myristoleoyl-[acyl-carrier protein] | cytosol | 4.2.1.61 | - | -
EAR141x: Enoyl-[acyl-carrier-protein] reductase (NADH) (n-C14:1) | H+ + NADH + Trans-3-cis-7-myristoleoyl-[acyl-carrier protein] → NAD+ + Cis-tetradec-7-enoyl-[acyl-carrier protein] (n-C14:1) | cytosol | 1.3.1.9 | YP_027552.1 | -
ALAALAr: D-alanine-D-alanine ligase (reversible) | 2 D-Alanine + ATP ⇌ ADP + D-Alanyl-D-alanine + H+ + Phosphate | cytosol | 6.3.2.4 | YP_028695.1 | -
UGMDDS: UDP-N-acetylmuramoyl-L-alanyl-D-glutamyl-meso-2,6-diaminopimeloyl-D-alanyl-D-alanine synthetase | D-Alanyl-D-alanine + ATP + UDP-N-acetylmuramoyl-L-alanyl-D-gamma-glutamyl-meso-2,6-diaminopimelate → ADP + H+ + Phosphate + UDP-N-acetylmuramoyl-L-alanyl-D-glutamyl-meso-2,6-diaminopimeloyl-D-alanyl-D-alanine | cytosol | 6.3.2.10 | YP_026517.1 | -
PAPPT3: Phospho-N-acetylmuramoyl-pentapeptide-transferase (meso-2,6-diaminopimelate) | Undecaprenyl phosphate + UDP-N-acetylmuramoyl-L-alanyl-D-glutamyl-meso-2,6-diaminopimeloyl-D-alanyl-D-alanine → Undecaprenyl-diphospho-N-acetylmuramoyl-L-alanyl-D-glutamyl-meso-2,6-diaminopimeloyl-D-alanyl-D-alanine + UMP | cytosol | 2.7.8.13 | YP_030015.1 | -
UAGPT3: UDP-N-acetylglucosamine-N-acetylmuramyl-(pentapeptide)pyrophosphoryl-undecaprenol N-acetylglucosamine transferase | UDP-N-acetyl-D-glucosamine + Undecaprenyl-diphospho-N-acetylmuramoyl-L-alanyl-D-glutamyl-meso-2,6-diaminopimeloyl-D-alanyl-D-alanine → H+ + Undecaprenyl-diphospho-N-acetylmuramoyl-(N-acetylglucosamine)-L-ala-D-glu-meso-2,6-diaminopimeloyl-D-ala-D-ala + UDP | cytosol | 2.4.1.227 | YP_030012.2 or YP_030404.1 | -
UAAGMDt: PBP substrate translocator | Undecaprenyl-diphospho-N-acetylmuramoyl-(N-acetylglucosamine)-L-ala-D-glu-meso-2,6-diaminopimeloyl-D-ala-D-ala [cytosol] ⇌ Undecaprenyl-diphospho-N-acetylmuramoyl-(N-acetylglucosamine)-L-ala-D-glu-meso-2,6-diaminopimeloyl-D-ala-D-ala [extracellular space] | several | - | - | -
MPTG2ex: Murein polymerizing transglycosylase 2 (three linked units) | Two linked disacharide pentapeptide murein units (uncrosslinked, middle of chain) + Undecaprenyl-diphospho-N-acetylmuramoyl-(N-acetylglucosamine)-L-ala-D-glu-meso-2,6-diaminopimeloyl-D-ala-D-ala → H+ + Three linked disacharide pentapeptide murein units (uncrosslinked, middle of chain) + Undecaprenyl diphosphate | extracellular space | - | YP_027632.1 | -
MCTP2Aex: Murein crosslinking transpeptidase 1A:(A2pm->D-ala) (periplasm) | Three linked disacharide pentapeptide murein units (uncrosslinked, middle of chain) → 2 D-Alanine + Three disacharide linked murein units (pentapeptide crosslinked tetrapeptide (A2pm->D-ala) tetrapeptide corsslinked tetrapeptide (A2pm->D-ala)) (middle of chain) | extracellular space | - | YP_027632.1 | -
MDDCP2ex: Murein D,D-carboxypeptidase (murein5px4px4p) (periplasm) | H2O + Three disacharide linked murein units (pentapeptide crosslinked tetrapeptide (A2pm->D-ala) tetrapeptide corsslinked tetrapeptide (A2pm->D-ala)) (middle of chain) → D-Alanine + Three disacharide linked murein units (tetrapeptide crosslinked tetrapeptide (A2pm->D-ala) & tetrapeptide corsslinked tetrapeptide (A2pm->D-ala)) (middle of chain) | extracellular space | 3.4.16.4 | YP_030236.1 | -
UDCPDPex: Undecaprenyl-diphosphatase (periplasm) | H2O + Undecaprenyl diphosphate → H+ + Phosphate + Undecaprenyl phosphate | extracellular space | - | YP_026926.1 | -
MPTGex: Murein polymerizing transglycosylase | 2 Undecaprenyl-diphospho-N-acetylmuramoyl-(N-acetylglucosamine)-L-ala-D-glu-meso-2,6-diaminopimeloyl-D-ala-D-ala → 2 H+ + Two linked disacharide pentapeptide murein units (uncrosslinked, middle of chain) + 2 Undecaprenyl diphosphate | extracellular space | - | YP_027632.1 | -
MCTP1Aex: Murein crosslinking transpeptidase 1A:(A2pm->D-ala) (periplasm) | Two linked disacharide pentapeptide murein units (uncrosslinked, middle of chain) → D-Alanine + Two disacharide linked murein units, pentapeptide crosslinked tetrapeptide (A2pm->D-ala) (middle of chain) | extracellular space | - | YP_027632.1 | -
MDDCP1ex: Murein D,D-carboxypeptidase (murein5px4p) (periplasm) | H2O + Two disacharide linked murein units, pentapeptide crosslinked tetrapeptide (A2pm->D-ala) (middle of chain) → D-Alanine + Two disacharide linked murein units, tetrapeptide corsslinked tetrapeptide (A2pm->D-ala) (middle of chain) | extracellular space | 3.4.16.4 | YP_030236.1 | -
MCTP1Bex: Murein crosslinking transpeptidase 1B:(A2pm->A2pm) (periplasm) | Two linked disacharide pentapeptide murein units (uncrosslinked, middle of chain) → D-Alanyl-D-alanine + Two disacharide linked murein units, pentapeptide corsslinked tripeptide (A2pm->A2pm) (middle of chain) | extracellular space | - | YP_027632.1 | -
MDDCP3ex: Murein D,D-carboxypeptidase (murein5p5p) (periplasm) | H2O + Two linked disacharide pentapeptide murein units (uncrosslinked, middle of chain) → D-Alanine + Two linked disacharide pentapeptide and tetrapeptide murein units (uncrosslinked, middle of chain) | extracellular space | 3.4.16.4 | YP_030236.1 | -
MDDCP4ex: Murein D,D-carboxypeptidase (murein5p4p) (periplasm) | H2O + Two linked disacharide pentapeptide and tetrapeptide murein units (uncrosslinked, middle of chain) → D-Alanine + Two linked disacharide tetrapeptide murein units (uncrosslinked, middle of chain) | extracellular space | 3.4.16.4 | YP_030236.1 | -
FACOAE100: Fatty-acid-CoA thioesterase (decanoate) | Decanoyl-CoA (n-C10:0CoA) + H2O → CoA + Decanoate (n-C10:0) + H+ | cytosol | 3.1.2.2 | - | -
FACOAL120t2pp: Fatty-acid-CoA ligase (dodecanoate transport via vectoral Co-A coupling) | ATP [cytosol] + CoA [cytosol] + Dodecanoate (n-C12:0) [periplasm] + H+ [periplasm] → AMP [cytosol] + Dodecanoyl-CoA (n-C12:0CoA) [cytosol] + H+ [cytosol] + Diphosphate [cytosol] | several | - | YP_027108.1 or YP_029677.1 | -
FACOAL140t2pp: Fatty-acid-CoA ligase (tetradecanoate transport via vectoral Co-A coupling) | ATP [cytosol] + CoA [cytosol] + H+ [periplasm] + Tetradecanoate (n-C14:0) [periplasm] → AMP [cytosol] + H+ [cytosol] + Diphosphate [cytosol] + Tetradecanoyl-CoA (n-C14:0CoA) [cytosol] | several | - | YP_027108.1 or YP_029677.1 | -
FACOAE140: Fatty-acid-CoA thioesterase (tetradecanoate) | H2O + Tetradecanoyl-CoA (n-C14:0CoA) → CoA + H+ + Tetradecanoate (n-C14:0) | cytosol | 3.1.2.2 | YP_028170.1 | -
FACOAL141t2pp: Fatty-acid-CoA ligase (tetradecenoate transport via vectoral Co-A coupling) | ATP [cytosol] + CoA [cytosol] + H+ [periplasm] + Tetradecenoate (n-C14:1) [periplasm] → AMP [cytosol] + H+ [cytosol] + Diphosphate [cytosol] + Tetradecenoyl-CoA (n-C14:1CoA) [cytosol] | several | - | YP_027108.1 or YP_029677.1 | -
FACOAE141: Fatty-acid-CoA thioesterase (tetradecenoate) | H2O + Tetradecenoyl-CoA (n-C14:1CoA) → CoA + H+ + Tetradecenoate (n-C14:1) | cytosol | - | - | -
FACOAL160t2pp: Fatty-acid-CoA ligase (hexadecanoate transport via vectoral Co-A coupling) | ATP [cytosol] + CoA [cytosol] + H+ [periplasm] + Hexadecanoate (n-C16:0) [periplasm] → AMP [cytosol] + H+ [cytosol] + Palmitoyl-CoA (n-C16:0CoA) [cytosol] + Diphosphate [cytosol] | several | - | YP_027108.1 or YP_029677.1 | -
FACOAE160: Fatty-acid-CoA thioesterase (hexadecanoate) | H2O + Palmitoyl-CoA (n-C16:0CoA) → CoA + H+ + Hexadecanoate (n-C16:0) | cytosol | 3.1.2.22 | YP_028170.1 | -
FACOAL161t2pp: Fatty-acid-CoA ligase (hexadecenoate transport via vectoral Co-A coupling) | ATP [cytosol] + CoA [cytosol] + H+ [periplasm] + Hexadecenoate (n-C16:1) [periplasm] → AMP [cytosol] + H+ [cytosol] + Hexadecenoyl-CoA (n-C16:1CoA) [cytosol] + Diphosphate [cytosol] | several | - | YP_027108.1 or YP_029677.1 | -
FACOAE161: Fatty-acid-CoA thioesterase (hexadecenoate) | H2O + Hexadecenoyl-CoA (n-C16:1CoA) → CoA + H+ + Hexadecenoate (n-C16:1) | cytosol | - | YP_028170.1 | -
FACOAL180t2pp: Fatty-acid-CoA ligase (octadecanoate transport via vectoral Co-A coupling) | ATP [cytosol] + CoA [cytosol] + H+ [periplasm] + Octadecanoate (n-C18:0) [periplasm] → AMP [cytosol] + H+ [cytosol] + Diphosphate [cytosol] + Stearoyl-CoA (n-C18:0CoA) [cytosol] | several | - | YP_027108.1 or YP_029677.1 | -
FACOAE180: Fatty-acid-CoA thioesterase (octadecanoate) | H2O + Stearoyl-CoA (n-C18:0CoA) → CoA + H+ + Octadecanoate (n-C18:0) | cytosol | 3.1.2.2 | - | -
FACOAL181t2pp: Fatty-acid-CoA ligase (octadecenoate transport via vectoral Co-A coupling) | ATP [cytosol] + CoA [cytosol] + H+ [periplasm] + Octadecenoate (n-C18:1) [periplasm] → AMP [cytosol] + H+ [cytosol] + Octadecenoyl-CoA (n-C18:1CoA) [cytosol] + Diphosphate [cytosol] | several | - | YP_027108.1 or YP_029677.1 | -
FACOAL60t2pp: Fatty-acid-CoA ligase (hexanoate transport via vectoral Co-A coupling) | ATP [cytosol] + CoA [cytosol] + H+ [periplasm] + Hexanoate (n-C6:0) [periplasm] → AMP [cytosol] + H+ [cytosol] + Hexanoyl-CoA (n-C6:0CoA) [cytosol] + Diphosphate [cytosol] | several | - | YP_027108.1 or YP_029677.1 | -
FACOAL80t2pp: Fatty-acid-CoA ligase (octanoate transport via vectoral Co-A coupling) | ATP [cytosol] + CoA [cytosol] + H+ [periplasm] + Octanoate (n-C8:0) [periplasm] → AMP [cytosol] + H+ [cytosol] + Octanoyl-CoA (n-C8:0CoA) [cytosol] + Diphosphate [cytosol] | several | - | YP_027108.1 or YP_029677.1 | -
G1PACT: Glucosamine-1-phosphate N-acetyltransferase | Acetyl-CoA + D-Glucosamine 1-phosphate → N-Acetyl-D-glucosamine 1-phosphate + CoA + H+ | cytosol | 2.3.1.157 | YP_026335.1 | -
UAGDP: UDP-N-acetylglucosamine diphosphorylase | N-Acetyl-D-glucosamine 1-phosphate + H+ + UTP → Diphosphate + UDP-N-acetyl-D-glucosamine | cytosol | 2.7.7.23 | YP_026335.1 | -
UAGCVT: UDP-N-acetylglucosamine 1-carboxyvinyltransferase | Phosphoenolpyruvate + UDP-N-acetyl-D-glucosamine → Phosphate + UDP-N-acetyl-3-O-(1-carboxyvinyl)-D-glucosamine | cytosol | 2.5.1.7 | YP_031376.1 or YP_031422.1 | -
UAPGR: UDP-N-acetylenolpyruvoylglucosamine reductase | H+ + NADPH + UDP-N-acetyl-3-O-(1-carboxyvinyl)-D-glucosamine → NADP+ + UDP-N-acetylmuramate | cytosol | 1.3.1.98 | YP_030011.1 or YP_031178.1 | -
UAMAS: UDP-N-acetylmuramoyl-L-alanine synthetase | L-Alanine + ATP + UDP-N-acetylmuramate → ADP + H+ + Phosphate + UDP-N-acetylmuramoyl-L-alanine | cytosol | 6.3.2.8 | YP_030829.1 | -
UAMAGS: UDP-N-acetylmuramoyl-L-alanyl-D-glutamate synthetase | ATP + D-Glutamate + UDP-N-acetylmuramoyl-L-alanine → ADP + H+ + Phosphate + UDP-N-acetylmuramoyl-L-alanyl-D-glutamate | cytosol | 6.3.2.9 | YP_030014.1 | -
UAAGDS: UDP-N-acetylmuramoyl-L-alanyl-D-glutamyl-meso-2,6-diaminopimelate synthetase | Meso-2,6-Diaminoheptanedioate + ATP + UDP-N-acetylmuramoyl-L-alanyl-D-glutamate → ADP + H+ + Phosphate + UDP-N-acetylmuramoyl-L-alanyl-D-gamma-glutamyl-meso-2,6-diaminopimelate | cytosol | 6.3.2.13 | YP_030016.1 | -
G1PCTYT: Alpha-D-glucose cytidylyltransferase | CTP + D-Glucose 1-phosphate + H+ ⇌ Diphosphate + CDP-glucose | cytosol | 2.7.7.33 | - | -
CDPGLC46DH: CDP glucose 4 6 dehydratase | CDP-glucose → H2O + CDP-4-dehydro-6-deoxy-D-glucose | cytosol | 4.2.1.45 | - | -
CDP4D6DGLCRx: CDP 4 dehydro 6 deoxyglucose reductase | H+ + NADH + CDP-4-dehydro-6-deoxy-D-glucose → H2O + NAD+ + CDP-4-dehydro-3-6-dideoxy-D-glucose | cytosol | - | - | -
CDPABEQS: CDP abequose synthase | H+ + NADH + CDP-4-dehydro-3-6-dideoxy-D-glucose → NAD+ + CDP-abequose | cytosol | - | - | -
UDCPAT: Abequosyl transferase | CDP-abequose + Undecaprenyl diphosphate galactose-rhamnose-mannose → CDP + H+ + Undecaprenyl diphosphate galactose-rhamnose-mannose-abequose | cytosol | - | - | -
OACT: O-antigen Acetyl-Transferase | Acetyl-CoA + Undecaprenyl diphosphate galactose-rhamnose-mannose-abequose → CoA + Undecaprenyl diphosphate galactose-rhamnose-mannose-abequose-acetyl | cytosol | - | - | -
G1PTT: Glucose-1-phosphate thymidylyltransferase | DTTP + D-Glucose 1-phosphate + H+ → DTDPglucose + Diphosphate | cytosol | 2.7.7.24 | YP_027407.1 | -
TDPGDH: DTDPglucose 4,6-dehydratase | DTDPglucose → DTDP-4-dehydro-6-deoxy-D-glucose + H2O | cytosol | 4.2.1.46 | YP_027409.1 | -
TDPDRE: DTDP-4-dehydrorhamnose 3,5-epimerase | DTDP-4-dehydro-6-deoxy-D-glucose → DTDP-4-dehydro-6-deoxy-L-mannose | cytosol | 5.1.3.13 | YP_027408.1 | -
TDPDRR: DTDP-4-dehydrorhamnose reductase | DTDP-4-dehydro-6-deoxy-L-mannose + H+ + NADPH → DTDP-L-rhamnose + NADP+ | cytosol | 1.1.1.133 | YP_027410.1 | -
UDCPRT: Rhamnosyl transferase | DTDP-L-rhamnose + Undecaprenyl diphosphate galactose → DTDP + H+ + Undecaprenyl diphosphate galactose-rhamnose | cytosol | - | - | -
UDCPMT: Mannosyl transferase | GDP-D-mannose + Undecaprenyl diphosphate galactose-rhamnose → GDP + H+ + Undecaprenyl diphosphate galactose-rhamnose-mannose | cytosol | - | - | -
GALUi: UTP-glucose-1-phosphate uridylyltransferase (irreversible) | D-Glucose 1-phosphate + H+ + UTP → Diphosphate + UDPglucose | cytosol | 2.7.7.9 | YP_031032.1 | -
UDPGD: UDPglucose 6-dehydrogenase | H2O + 2 NAD+ + UDPglucose → 3 H+ + 2 NADH + UDP-D-glucuronate | cytosol | 1.1.1.22 | YP_031288.1 | -
GF6PTA: Glutamine-fructose-6-phosphate transaminase | D-Fructose 6-phosphate + L-Glutamine → D-Glucosamine 6-phosphate + L-Glutamate | cytosol | 2.6.1.16 | YP_026445.1 | -
PGAMT: Phosphoglucosamine mutase | D-Glucosamine 1-phosphate ⇌ D-Glucosamine 6-phosphate | cytosol | 5.4.2.10 | YP_026443.1 | -
GLUR: Glutamate racemase | D-Glutamate ⇌ L-Glutamate | cytosol | 5.1.1.3 | YP_030626.1 | -
MDDCP5ex: Murein D,D-carboxypeptidase (murein5p3p) (periplasm) | H2O + Two linked disacharide pentapeptide and tripeptide murein units (uncrosslinked, middle of chain) → D-Alanine + Two linked disacharide tetrapeptide and tripeptide murein units (uncrosslinked, middle of chain) | extracellular space | 3.4.16.4 | YP_030236.1 | -
MI1PP: Myo-inositol 1-phosphatase | H2O + 1D-myo-Inositol 1-phosphate → Myo-Inositol + Phosphate | cytosol | 3.1.3.25 | YP_030120.1 | -
UDCPDP: Undecaprenyl-diphosphatase | H2O + Undecaprenyl diphosphate → H+ + Phosphate + Undecaprenyl phosphate | cytosol | - | YP_026926.1 or YP_027565.1 or YP_028590.1 or YP_030900.1 | -
UDCPGT: Undecaprenol-phosphate galactosephosphotransferase | 2 H+ + Undecaprenyl phosphate + UDPgalactose → UMP + Undecaprenyl diphosphate galactose | cytosol | - | - | -
GDPMNP: GDP-mannose phyrophosphatase | GDP-D-mannose + H2O → GMP + 2 H+ + D-Mannose 1-phosphate | cytosol | 3.6.1.21 | - | -
MAN1PT2: Mannose-1-phosphate guanylyltransferase (GDP) | GDP + H+ + D-Mannose 1-phosphate → GDP-D-mannose + Phosphate | cytosol | 2.7.7.22 | YP_029576.1 | -

Genes: YP_027499.1, YP_029445.1, YP_029606.1, YP_028055.1, YP_028695.1, YP_027552.1, YP_028170.1, YP_027108.1, YP_029677.1, YP_026335.1, YP_027407.1, YP_031032.1, YP_026445.1, YP_030626.1, YP_029576.1, YP_027632.1, YP_030236.1, YP_030120.1, YP_030015.1, YP_026443.1, YP_027408.1, YP_027410.1, YP_027409.1, YP_030016.1, YP_031376.1, YP_031422.1, YP_030012.2, YP_030404.1, YP_030014.1, YP_030829.1, YP_030011.1, YP_031178.1, YP_026926.1, YP_027565.1, YP_028590.1, YP_030900.1, YP_031288.1, YP_026517.1